C5-Branched dibasic acid metabolism - Aquisphaera giovannonii
KEGG pathway agv00660
Organism: Aquisphaera giovannonii (Prokaryotes > Bacteria > Planctomycetota > Aquisphaera)
Projected from a reference pathway through KEGG orthologs, so not all of it need apply to this organism.
Class: Metabolism > Carbohydrate metabolism

[Isoleucine biosynthesis, pyruvate => 2-oxobutanoate (module M00535, partly present)]
1. Pyruvate => (R)-2-Methylmalate. Reaction R07399. No gene is listed for this step.
2. (R)-2-Methylmalate <=> 2-Methylmaleate. (R)-2-Methylmalate <=> 2-Methylmaleate + H2O (R03896, EC 4.2.1.35). Catalysed by 3-isopropylmalate/(R)-2-methylmalate dehydratase large subunit: leuC1 (OJF2_58870); 3-isopropylmalate/(R)-2-methylmalate dehydratase small subunit: leuD1 (OJF2_58880).
3. 2-Methylmaleate <=> D-erythro-3-Methylmalate. 2-Methylmaleate + H2O <=> D-erythro-3-Methylmalate (R03898, EC 4.2.1.35). Catalysed by 3-isopropylmalate/(R)-2-methylmalate dehydratase large subunit: leuC1; 3-isopropylmalate/(R)-2-methylmalate dehydratase small subunit: leuD1.
4. D-erythro-3-Methylmalate <=> 2-Oxobutanoate. 2-Oxobutanoate + CO2 + NADH + H+ <=> D-erythro-3-Methylmalate + NAD+ (R00994, EC 1.1.1.85). Catalysed by 3-isopropylmalate dehydrogenase: leuB (OJF2_59090).

[Further reactions]
Pyruvate => Parapyruvate. Parapyruvate <=> 2 Pyruvate (R00008, EC 4.1.3.17). Catalysed by 4-hydroxy-4-methyl-2-oxoglutarate aldolase: OJF2_52510.
Pyruvate => (S)-2-Acetolactate. (S)-2-Acetolactate + CO2 <=> 2 Pyruvate (R00226, EC 2.2.1.6). Catalysed by acetolactate synthase I/II/III large subunit: ilvG (OJF2_22390), ilvB (OJF2_32460), budB (OJF2_77430); acetolactate synthase I/III small subunit: ilvH (OJF2_49350).
(S)-2-Acetolactate => (R)-Acetoin. (S)-2-Acetolactate <=> (R)-Acetoin + CO2 (R02948, EC 4.1.1.5). Catalysed by acetolactate decarboxylase: aldB (OJF2_44260), alsD (OJF2_77410).
Itaconate <=> Itaconyl-CoA. ATP + Itaconate + CoA <=> ADP + Orthophosphate + Itaconyl-CoA (R02404, EC 6.2.1.5). Catalysed by succinyl-CoA synthetase alpha subunit: sucD_3 (OJF2_58480); succinyl-CoA synthetase beta subunit: sucC (OJF2_58490).
